A KEGG organism pathway
Organism: Aethina tumida (small hive beetle) (Eukaryotes > Animals > Insects > Coleoptera)
Projected from a reference pathway through KEGG orthologs, so not all of it need apply to this organism.

## Genes
* DCTN1-p150 (109596201): dynactin 1 [K04648]
* 109599162: actin, muscle [K05692]
* 109605663: actin, muscle [K05692]
* 109606151: actin, acrosomal process isoform-like [K05692]
* 109607869: actin-5C [K05692]
* 109608430: actin-5C [K05692]
* 126266402: actin-5C-like [K05692]
* 109596053: tubulin alpha-1A chain-like [K07374]
* 109596197: tubulin alpha-1 chain-like [K07374]
* 109596198: tubulin alpha-1D chain [K07374]
* 109596996: tubulin alpha-1 chain [K07374]
* 109596998: tubulin alpha-1C chain-like [K07374]
* 109597049: tubulin alpha-1 chain-like [K07374]
* 109599468: tubulin alpha-3 chain [K07374]
* 109602886: tubulin alpha-4 chain-like [K07374]
* 109602896: tubulin alpha chain-like [K07374]
* 109603118: tubulin alpha-4 chain-like [K07374]
* 109605841: tubulin alpha-1 chain-like [K07374]
* 109595640: tubulin beta chain-like isoform X1 [K07375]
* 109600704: tubulin beta chain [K07375]
* 109608052: uncharacterized protein LOC109608052 [K07375]
* 109609509: tubulin beta-1 chain [K07375]
* 109609510: tubulin beta chain-like [K07375]
* ninaC (109604843): neither inactivation nor afterpotential protein C [K08834; EC 2.7.11.1]
* zip (109603890): myosin heavy chain, non-muscle isoform X1 [K10352]
* Myo31DF (109598231): unconventional myosin ID [K10356]
* Myo95E (109600998): unconventional myosin-Ib [K10356]
* 109606510: unconventional myosin IC isoform X2 [K10356]
* didum (109595926): myosin V [K10357]
* jar (109604295): myosin heavy chain 95F isoform X1 [K10358]
* 109603465: myosin IX [K10360]
* 109596964: unconventional myosin-XV [K10361]
* cpa (109597353): F-actin-capping protein subunit alpha [K10364]
* cpb (109600052): F-actin-capping protein subunit beta [K10365]
* 109605483: tropomyosin-1, isoforms 9A/A/B isoform X1 [K10373]
* 109605486: tropomyosin-1 [K10373]
* 109594442: tubulin epsilon [K10391]
* unc-104 (109600306): kinesin family member 1 [K10392]
* Klp3A (109609368): kinesin family member 4 [K10395]
* Khc (109602671): kinesin heavy chain isoform X1 [K10396; EC 5.6.1.3]
* 109600962: kinesin family member 11 [K10398]
* Klp54D (109594230): kinesin family member 12 [K10399]
* 109600234: kinesin family member 18A [K10401]
* 109608946: kinesin family member 26 [K10404]
* 109597559: kinesin family member C1 (minus-end-directed kinesin ATPase) [K10405; EC 5.6.1.4]
* Klc (109597773): kinesin light chain [K10407]
* 109595911: dynein axonemal intermediate chain 1 [K10409]
* Dnali1 (109599998): dynein axonemal light intermediate chain 1 [K10410]
* 109601052: dynein axonemal light chain 1-like [K10411]
* 109597649: dynein axonemal light chain 4 [K10412]
* Dhc64C (109605544): dynein heavy chain, cytoplasmic isoform X2 [K10413]
* btv (109597114): dynein cytoplasmic 2 heavy chain [K10414]
* 109596504: dynein cytoplasmic 1 intermediate chain [K10415]
* Dlic (109600900): dynein cytoplasmic 1 light intermediate chain [K10416]
* 109602969: dynein light chain 1, cytoplasmic [K10418]
* 109603875: dynein light chain 1, cytoplasmic-like [K10418]
* robl (109599356): dynein light chain roadblock-type [K10419]
* DCTN2-p50 (109601979): dynactin 2 [K10424]
* 109595993: dynactin 3 [K10425]
* DCTN4-p62 (109597017): dynactin 4 [K10426]
* DCTN5-p25 (109594535): dynactin 5 [K10427]
* 109599505: dynactin subunit 6 [K10428]
* Dnai2 (109594052): dynein axonemal intermediate chain 2 [K11143]
* wupA (109601075): troponin I, cardiac muscle [K12044]
* TpnT (109593864): troponin T, fast skeletal muscle [K12046]
* Mlc-c (109598211): myosin-2 essential light chain isoform X2 [K12751]
* sqh (109604965): myosin regulatory light chain sqh [K12757]
* hook (109600843): protein HOOK3 [K16536]
* Arp1 (109603119): beta-centractin [K16575]
* Arp10 (109605116): actin-related protein 10 [K16576]
* 109605641: BICD family-like cargo adapter [K16756]
* Mhc (109598056): myosin heavy chain 6/7 [K17751]
* 109605160: probable serine/threonine-protein kinase YakA isoform X2 [K17914]
* Klp68D (109601612): kinesin family member 3B [K20196]
* Kif3C (109606410): kinesin family member 17 [K20198]
* Klp31E (109609538): kinesin family member 21 [K24185]
* 109606672: dynein axonemal intermediate chain 3 [K24722]
* Kif19A (109608818): kinesin family member 19 [K26157]

The pathway described above: Motor proteins - Aethina tumida (small hive beetle)
KEGG pathway atd04814
Class: Cellular Processes > Cell motility
